MapMan bin: Photosynthesis > photophosphorylation > photosystem II > PS-II complex > reaction center complex > component D2/PsbD
Species: Lupinus albus
Database: MapMan bin assignment (PLAZA 5.0)
Identifier: 1.1.1.2.1.2
Parent bin: Photosynthesis > photophosphorylation > photosystem II > PS-II complex > reaction center complex

Genes assigned to this bin (1):
- Lalb_Chr01g0015021
